Amino acid metabolism > degradation > gamma-aminobutyrate (GABA) > gamma-aminobutyric acid pyruvate transaminase
Sorghum bicolor, MapMan bin assignment (PLAZA 5.0)

Identifier: 4.2.2.1
Parent bin: Amino acid metabolism > degradation > gamma-aminobutyrate (GABA)

Genes assigned to this bin (2):
- LOC8071169 (probable gamma-aminobutyrate transaminase 3, mitochondrial)
- LOC8072343 (gamma-aminobutyrate transaminase 1, mitochondrial)
